A KEGG organism pathway
Organism: Lysinibacillus sp. B2A1 (Prokaryotes > Bacteria > Bacilli > Lysinibacillus)
The steps and any description are KEGG's general ones. This genome's genes are matched to them by orthology.

[Interactions and regulation (reference wiring, genes placed by orthology)]
dltD binds dltB.
C3943_21840 [dltC] binds D-Alanine.

[Genes]
C3943_03875: N-acetylmuramoyl-L-alanine amidase [K01448; EC 3.5.1.28]
C3943_03880: N-acetylmuramoyl-L-alanine amidase [K01448; EC 3.5.1.28]
C3943_11605: N-acetylmuramoyl-L-alanine amidase [K01448; EC 3.5.1.28]
C3943_17815: hypothetical protein [K01448; EC 3.5.1.28]
C3943_25905: N-acetylmuramoyl-L-alanine amidase [K01448; EC 3.5.1.28]
C3943_23475: L,D-transpeptidase [K19236]
C3943_16900: serine protease [K04771; EC 3.4.21.107]
C3943_04745: MFS transporter [K18138]
dltA (C3943_21830): D-alanine--poly(phosphoribitol) ligase subunit 1 [K03367; EC 6.1.1.13]
dltB (C3943_21835): D-alanyl-lipoteichoic acid biosynthesis protein DltB [K03739]
C3943_21840: D-alanine--poly(phosphoribitol) ligase subunit 2 [K14188; EC 6.1.1.13]
dltD (C3943_21845): D-alanyl-lipoteichoic acid biosynthesis protein DltD [K03740]
C3943_05070: lysylphosphatidylglycerol synthetase [K14205; EC 2.3.2.3]

The pathway described above: Cationic antimicrobial peptide (CAMP) resistance - Lysinibacillus sp. B2A1
KEGG pathway lyb01503
Class: Human Diseases > Drug resistance: antimicrobial

Cationic antimicrobial peptides (CAMPs) play an important role in host defense against microbial infection and are key components of the innate immune response. These are found among all classes of life ranging from prokaryotes to humans. In addition to the natural peptides, thousands of synthetic variants have been produced. CAMPs weaken the integrity of the bacterial inner and outer membranes and subsequently kill bacterial cells. On the other hand, bacteria have developed a number of mechanisms against CAMPs. These resistance mechanisms include decreased affinity to CAMPs by substitution of anionic cell surface constituents with cationic molecules; biosynthesis and crosslinking of cell envelope components; external trapping mechanisms that bind or neutralize the CAMPs by direct secretion of proteins, or the release of CAMPs binding molecules from the host cell surface; membrane efflux pumps; and production of peptidases.
